# Glyoxylate and dicarboxylate metabolism - Corynebacterium frankenforstense
KEGG pathway cfk00630
Organism: Corynebacterium frankenforstense (Prokaryotes > Bacteria > Actinomycetota > Corynebacterium)
Genes are placed on KEGG's reference pathway by orthology. The organism may not use every step.
Class: Metabolism > Carbohydrate metabolism

[Glyoxylate cycle (module M00012, complete in this genome)]
1. Acetyl-CoA + Oxaloacetate <=> Citrate. Citrate + CoA <=> Acetyl-CoA + H2O + Oxaloacetate (R00351, EC 2.3.3.1, 2.3.3.5). Catalysed by citrate synthase: CFRA_03400; 2-methylcitrate synthase: CFRA_02785.
2. Citrate <=> cis-Aconitate. Citrate <=> cis-Aconitate + H2O (R01325, EC 4.2.1.3). Catalysed by aconitate hydratase A / 2-methylisocitrate dehydratase: acnA (CFRA_05670).
3. cis-Aconitate <=> Isocitrate. Isocitrate <=> cis-Aconitate + H2O (R01900, EC 4.2.1.3). Catalysed by aconitate hydratase A / 2-methylisocitrate dehydratase: acnA.
4. Isocitrate => Glyoxylate. Isocitrate <=> Succinate + Glyoxylate (R00479, EC 4.1.3.1). Catalysed by isocitrate/methylisocitrate lyase: CFRA_04325.
5. Acetyl-CoA + Glyoxylate <=> (S)-Malate. (S)-Malate + CoA <=> Acetyl-CoA + H2O + Glyoxylate (R00472, EC 2.3.3.9). Catalysed by malate synthase: CFRA_04320.
6. (S)-Malate <=> Oxaloacetate. (S)-Malate + NAD+ <=> Oxaloacetate + NADH + H+ (R00342, EC 1.1.1.37). Catalysed by malate dehydrogenase: CFRA_09100.

[Photorespiration (module M00532, partly present)]
1. D-Ribulose 1,5-bisphosphate => 2-Phosphoglycolate + 3-Phospho-D-glycerate. Reaction R03140. No gene is listed for this step.
2. 2-Phosphoglycolate => Glycolate. 2-Phosphoglycolate + H2O <=> Glycolate + Orthophosphate (R01334, EC 3.1.3.18). Catalysed by phosphoglycolate phosphatase: CFRA_08495.
3. Glycolate + Oxygen <=> Glyoxylate + Hydrogen peroxide. Reaction R00475. No gene is listed for this step.
4. Hydrogen peroxide => Oxygen. 2 Hydrogen peroxide <=> Oxygen + 2 H2O (R00009, EC 1.11.1.6). Catalysed by catalase: CFRA_01120.
5. From the product of step 3: Glyoxylate + L-Glutamate => 2-Oxoglutarate + Glycine. Glycine + 2-Oxoglutarate <=> Glyoxylate + L-Glutamate (R00372, EC 2.6.1.44). Catalysed by alanine-glyoxylate transaminase / serine-glyoxylate transaminase / serine-pyruvate transaminase: CFRA_05615.
Alternative to step 5: Glyoxylate => Glycine. L-Alanine + Glyoxylate <=> Pyruvate + Glycine (R00369, EC 2.6.1.44). Catalysed by alanine-glyoxylate transaminase / serine-glyoxylate transaminase / serine-pyruvate transaminase: CFRA_05615.
6. Glycine => L-Serine. 5,10-Methylenetetrahydrofolate + Glycine + H2O <=> Tetrahydrofolate + L-Serine (R00945, EC 2.1.2.1). Catalysed by glycine hydroxymethyltransferase: CFRA_04025.
7. L-Serine + Glyoxylate <=> Hydroxypyruvate + Glycine (R00588, EC 2.6.1.45). Catalysed by alanine-glyoxylate transaminase / serine-glyoxylate transaminase / serine-pyruvate transaminase: CFRA_05615.
8. Hydroxypyruvate => D-Glycerate. Reaction R01388 or R01392. No gene is listed for this step.
9. D-Glycerate => 3-Phospho-D-glycerate. Reaction R01514. No gene is listed for this step.
10. From the product of step 7: Glycine => Ammonia. Glycine + Tetrahydrofolate + NAD+ <=> 5,10-Methylenetetrahydrofolate + Ammonia + CO2 + NADH + H+ (R01221, EC 1.4.1.27). Catalysed by glycine cleavage system P protein (glycine dehydrogenase): CFRA_08290; dihydrolipoyl dehydrogenase: CFRA_01400; glycine cleavage system T protein (aminomethyltransferase): CFRA_08295; glycine cleavage system H protein: CFRA_08300.

[Further reactions]
Acetyl-CoA => Acetoacetyl-CoA. 2 Acetyl-CoA <=> CoA + Acetoacetyl-CoA (R00238, EC 2.3.1.9). Catalysed by acetyl-CoA C-acetyltransferase: CFRA_00740, CFRA_09160.
Propanoyl-CoA => (S)-Methylmalonyl-CoA. ATP + Propanoyl-CoA + HCO3- <=> ADP + Orthophosphate + (S)-Methylmalonyl-CoA (R01859, EC 6.4.1.3). Catalysed by acetyl-CoA/propionyl-CoA/long-chain acyl-CoA carboxylase, biotin carboxylase, biotin carboxyl carrier protein: CFRA_01060, CFRA_02805; propionyl-CoA/long-chain acyl-CoA carboxylase carboxyl transferase subunit: CFRA_02835, CFRA_02845; acyl-CoA carboxylase epsilon subunit: CFRA_02830.
Formate <=> CO2. Formate + NAD+ <=> H+ + CO2 + NADH (R00519, EC 1.17.1.9). Catalysed by formate dehydrogenase major subunit: CFRA_04225, CFRA_04230; formate dehydrogenase iron-sulfur subunit: CFRA_04235.
2-Oxoglutarate + Glyoxylate => 2-Hydroxy-3-oxoadipate. 2-Hydroxy-3-oxoadipate + CO2 <=> 2-Oxoglutarate + Glyoxylate (R00474, EC 2.2.1.5). Catalysed by multifunctional 2-oxoglutarate metabolism enzyme: kgd (CFRA_04530).
L-Glutamate => L-Glutamine. ATP + L-Glutamate + Ammonia <=> ADP + Orthophosphate + L-Glutamine (R00253, EC 6.3.1.2). Catalysed by glutamine synthetase: CFRA_08325, CFRA_08345, CFRA_08440.
D-Glycerate => 2-Phospho-D-glycerate. D-Glycerate + ATP <=> 2-Phospho-D-glycerate + ADP (R08572, EC 2.7.1.165). Catalysed by glycerate 2-kinase: CFRA_07655.
(R,R)-Tartaric acid <=> Oxaloacetate. (R,R)-Tartaric acid <=> Oxaloacetate + H2O (R00339, EC 4.2.1.32). Catalysed by L(+)-tartrate dehydratase alpha subunit: CFRA_02605; L(+)-tartrate dehydratase beta subunit: CFRA_02600.
N-Formylderivatives => Formate. Formamide + H2O <=> Formate + Ammonia (R00524, EC 3.5.1.49). Catalysed by formamidase: CFRA_00980.
N-Formylderivatives => Formate. 10-Formyltetrahydrofolate + H2O <=> Formate + Tetrahydrofolate (R00944, EC 3.5.1.10). Catalysed by formyltetrahydrofolate deformylase: CFRA_03860.

[Modules complete in this genome]
Glyoxylate cycle (M00012)
Glycine cleavage system (M00621)
